LPS lipid A biosynthesis in Pseudolabrys taiwanensis

Class: Bacterial outer membrane biogenesis. Proteins placed by automatic annotation (unreviewed entries).

Member: glucosamine-1-phosphate N-acetyltransferase (EC 2.3.1.157); UDP-N-acetylglucosamine diphosphorylase (EC 2.7.7.23). Genes: glmU (DW352_05575, A0A345ZSY7)
  alpha-D-glucosamine 1-phosphate + acetyl-CoA = N-acetyl-alpha-D-glucosamine 1-phosphate + CoA + H(+) [RHEA:13725]
  N-acetyl-alpha-D-glucosamine 1-phosphate + UTP + H(+) = UDP-N-acetyl-alpha-D-glucosamine + diphosphate [RHEA:13509]
Member: UDP-3-O-(3-hydroxymyristoyl)glucosamine N-acyltransferase (EC 2.3.1.191). Genes: lpxD (DW352_04500, A0A345ZSE4)
  a UDP-3-O-[(3R)-3-hydroxyacyl]-alpha-D-glucosamine + a (3R)-hydroxyacyl-[ACP] = a UDP-2-N,3-O-bis[(3R)-3-hydroxyacyl]-alpha-D-glucosamine + holo-[ACP] + H(+) [RHEA:53836]
